Trans-zeatin biosynthesis

Organism: Lupinus angustifolius
Source: Plant Reactome R-LAN-1119413; GO: trans-zeatin biosynthetic process (GO:0033466)

Inferred computationally, by protein orthology, from the curated rice pathway; names of forms and residue numbers follow that pathway's proteins.

Parent pathway: Hormone signaling, transport, and metabolism; Regulation of leaf development

Steps (the source gives no order):

Step 1. isopentenyladenosine-5'-monophosphate+H2O->isopentenyladenine+D-ribose-5-phosphate
Reaction: isopentenyladenosine-5'-monophosphate + H2O => isopentenyladenine + R5P
Location: cytosol
Catalyst: LOC109329463
Where:
  isopentenyladenosine-5'-monophosphate = N(6)-(dimethylallyl)adenosine 5'-monophosphate
  isopentenyladenine = N(6)-dimethylallyladenine
  R5P = D-ribofuranose 5-phosphate(2-)

Step 2. trans-zeatin riboside monophosphate->trans-zeatin+D-ribose-5-phosphate
Reaction: trans-zeatin riboside monophosphate => trans-zeatin + R5P
Location: cytosol
Catalyst: LOC109329463
Where:
  trans-zeatin riboside monophosphate = 9-ribosyl-trans-zeatin 5'-monophosphate

Members (1): LOC109329463